RNA polymerase in Halotia branconii CENA392

Genome GCF_029953635.1 (Cyanobacteriota); 7 of 16 orthologous groups present.

- RpoA, DNA-directed RNA polymerase, alpha subunit/40 kD subunit (COG0202): QI031_RS24680 (WP_281482238.1, 315 aa)
- RpoB, DNA-directed RNA polymerase, beta subunit/140 kD subunit (COG0085): QI031_RS10765 (WP_281485159.1, 1099 aa)
- RpoC, DNA-directed RNA polymerase, beta' subunit/160 kD subunit (COG0086): QI031_RS10750 (WP_281485156.1, 1375 aa), QI031_RS10760 (WP_281485158.1, 625 aa)
- RpoD, DNA-directed RNA polymerase, sigma subunit (sigma70/sigma32) (COG0568): QI031_RS06695 (WP_281484414.1, 390 aa), QI031_RS08710 (WP_281484791.1, 416 aa), QI031_RS17035 (WP_281480852.1, 389 aa), QI031_RS17800 (WP_281480988.1, 327 aa), QI031_RS25560 (WP_281482389.1, 318 aa)
- RpoE, DNA-directed RNA polymerase specialized sigma subunit, sigma24 family (COG1595): QI031_RS04630 (WP_281484039.1, 218 aa)
- RpoZ, DNA-directed RNA polymerase, subunit K/omega (COG1758): QI031_RS04480 (WP_281484013.1, 79 aa)
- FliA, DNA-directed RNA polymerase specialized sigma subunit (COG1191): QI031_RS03100 (WP_281483764.1, 259 aa), QI031_RS04695 (WP_281484052.1, 391 aa), QI031_RS04795 (WP_281484071.1, 261 aa), QI031_RS22865 (WP_281481907.1, 400 aa)
Not found in this genome: RpoE (COG3343), RpoEps (COG5503), RpoF (COG1460), RpoN (COG1508), RPB5 (COG2012), RPB7 (COG1095), RPB9 (COG1594), RPB11 (COG1761), RPC10 (COG1996)
